Glycogen biosynthesis in Gulosibacter chungangensis

Class: Glycan biosynthesis. Proteins placed by automatic annotation (unreviewed entries).

Member: glucose-1-phosphate adenylyltransferase (EC 2.7.7.27). Genes: glgC (F8O05_04985, A0A7J5BD42)
  alpha-D-glucose 1-phosphate + ATP + H(+) = ADP-alpha-D-glucose + diphosphate [RHEA:12120]
Member: maltokinase (EC 2.7.1.175). Genes: F8O05_10750 (A0A7J5B9P0)
  D-maltose + ATP = alpha-maltose 1-phosphate + ADP + H(+) [RHEA:31915]
Other members. Genes: glgB (F8O05_09415, A0A7J5BCJ9)
